Organism: Pelovirga terrestris. Proteins placed by automatic annotation (unreviewed entries).

Member: glucose-1-phosphate adenylyltransferase (EC 2.7.7.27). Genes: glgC (ICT70_06920, A0A8J6QX04)
  alpha-D-glucose 1-phosphate + ATP + H(+) = ADP-alpha-D-glucose + diphosphate [RHEA:12120]
Member: starch synthase (EC 2.4.1.21). Genes: glgA (ICT70_06265, A0A8J6R5H6)
  [(1->4)-alpha-D-glucosyl](n) + ADP-alpha-D-glucose = [(1->4)-alpha-D-glucosyl](n+1) + ADP + H(+) [RHEA:18189]

Pathway: glycogen biosynthesis (glycan biosynthesis) in Pelovirga terrestris.
